Riboflavin biosynthesis in Heliorestis acidaminivorans

Class: Cofactor biosynthesis. Proteins placed by automatic annotation (unreviewed entries).

Sub-pathway: 2-hydroxy-3-oxobutyl phosphate from D-ribulose 5-phosphate
Step 1 of 1: 3,4-dihydroxy-2-butanone-4-phosphate synthase (EC 4.1.99.12); GTP cyclohydrolase II (EC 3.5.4.25). Genes: ribBA (F9B85_01920, A0A6I0F4J0)
  D-ribulose 5-phosphate = (2S)-2-hydroxy-3-oxobutyl phosphate + formate + H(+) [RHEA:18457]
  GTP + 4 H2O = 2,5-diamino-6-hydroxy-4-(5-phosphoribosylamino)-pyrimidine + formate + 2 phosphate + 3 H(+) [RHEA:23704]

Sub-pathway: 5-amino-6-(D-ribitylamino)uracil from GTP
Step 2 of 4: diaminohydroxyphosphoribosylaminopyrimidine deaminase (EC 3.5.4.26); 5-amino-6-(5-phosphoribosylamino)uracil reductase (EC 1.1.1.193). Genes: ribD (F9B85_01930, A0A6I0EUL9)
  2,5-diamino-6-hydroxy-4-(5-phosphoribosylamino)-pyrimidine + H2O + H(+) = 5-amino-6-(5-phospho-D-ribosylamino)uracil + NH4(+) [RHEA:21868]
  5-amino-6-(5-phospho-D-ribitylamino)uracil + NADP(+) = 5-amino-6-(5-phospho-D-ribosylamino)uracil + NADPH + H(+) [RHEA:17845]

Sub-pathway: riboflavin from 2-hydroxy-3-oxobutyl phosphate and 5-amino-6-(D-ribitylamino)uracil
Step 1 of 2: 6,7-dimethyl-8-ribityllumazine synthase (EC 2.5.1.78). Genes: ribH (F9B85_01915, A0A6I0F6U6)
  (2S)-2-hydroxy-3-oxobutyl phosphate + 5-amino-6-(D-ribitylamino)uracil = 6,7-dimethyl-8-(1-D-ribityl)lumazine + phosphate + 2 H2O + H(+) [RHEA:26152]
